# DNA replication - Thermoanaerobacterium saccharolyticum
KEGG pathway tsh03030
Organism: Thermoanaerobacterium saccharolyticum (Prokaryotes > Bacteria > Clostridia > Thermoanaerobacterium)
Projected from a reference pathway through KEGG orthologs, so not all of it need apply to this organism.
Class: Genetic Information Processing > Replication and repair

Genes:
Tsac_1360: DNA polymerase III, alpha subunit [K02337; EC 2.7.7.7]
Tsac_1822: DNA polymerase III polC-type [K03763; EC 2.7.7.7]
Tsac_0613: DNA polymerase III, subunits gamma and tau [K02343; EC 2.7.7.7]
Tsac_0640: DNA polymerase III, delta prime subunit [K02341; EC 2.7.7.7]
Tsac_2071: DNA polymerase III, delta subunit [K02340; EC 2.7.7.7]
Tsac_0553: DNA polymerase III, beta subunit [K02338; EC 2.7.7.7]
Tsac_2815: DNA polymerase III, beta subunit [K02338; EC 2.7.7.7]
Tsac_0523: replicative DNA helicase [K02314; EC 5.6.2.3]
Tsac_2477: DNA primase [K02316; EC 2.7.7.101]
Tsac_0529: single-strand binding protein [K03111]
Tsac_2813: single-strand binding protein [K03111]
Tsac_1864: Ribonuclease H [K03469; EC 3.1.26.4]
Tsac_1772: ribonuclease HII/HIII [K03470; EC 3.1.26.4]
Tsac_2561: DNA ligase [K01972; EC 6.5.1.2]
